MapMan bin: Multi-process regulation > phosphatidylinositol and inositol phosphate system > biosynthesis > phosphatidylinositol kinase activities > phosphatidylinositol 4-phosphate 5-kinase (PIP5K)
Species: Sequoiadendron giganteum
Database: MapMan bin assignment (PLAZA 5.0)
Identifier: 27.5.1.4.3
Parent bin: Multi-process regulation > phosphatidylinositol and inositol phosphate system > biosynthesis > phosphatidylinositol kinase activities

Genes assigned to this bin (3):
- SEGI_11535
- SEGI_28264
- SEGI_30086
